Coenzyme A biosynthesis in Sediminispirochaeta smaragdinae DSM 11293

Class: Cofactor biosynthesis. Proteins placed by automatic annotation (unreviewed entries).

Sub-pathway: CoA from (R)-pantothenate
Step 3 of 5: phosphopantothenoylcysteine decarboxylase (EC 4.1.1.36); phosphopantothenate--cysteine ligase (CTP) (EC 6.3.2.5). Genes: coaBC (Spirs_1719, E1R681)
  N-[(R)-4-phosphopantothenoyl]-L-cysteine + H(+) = (R)-4'-phosphopantetheine + CO2 [RHEA:16793]
  (R)-4'-phosphopantothenate + L-cysteine + CTP = N-[(R)-4-phosphopantothenoyl]-L-cysteine + CMP + diphosphate + H(+) [RHEA:19397]
Step 4 of 5: pantetheine-phosphate adenylyltransferase (EC 2.7.7.3). Genes: coaD (Spirs_1886, E1R6J4)
  (R)-4'-phosphopantetheine + ATP + H(+) = 3'-dephospho-CoA + diphosphate [RHEA:19801]
Step 5 of 5: dephospho-CoA kinase (EC 2.7.1.24). Genes: coaE (Spirs_3675, E1R7Q6)
  3'-dephospho-CoA + ATP = ADP + CoA + H(+) [RHEA:18245]
